EMBL GEMs Methyloglobulus morosus KoM1: Amino Acid Metabolism
Organism: Methyloglobulus morosus KoM1
4 reactions and 5 genes.
The model file names no subsystems; reactions are grouped by the subsystem or pathway that their identifiers have in BiGG, VMH, KEGG or MetaCyc, so a group may be only a fragment of its pathway.

- L-Alanine + H2O + NAD+ → H+ + NADH + Ammonium + Pyruvate in the cytosol. L-alanine dehydrogenase (EC 1.4.1.1), encoded by WP_023493549.1 or WP_023496464.1.
- Glyceraldehyde 3-phosphate + L-Glutamine + Alpha-D-Ribose 5-phosphate → L-Glutamate + H+ + 3 H2O + Phosphate + Pyridoxal 5'-phosphate in the cytosol. Pyridoxal-5-phosphate synthase, no gene assigned.
- N2-Acetyl-L-ornithine + L-Glutamate ⇌ N-Acetyl-L-glutamate + Ornithine in the cytosol. Ornithine transacetylase (EC 2.3.1.35), encoded by WP_023493946.1 or WP_023495862.1.
- L-Homoserine + O-Phospho-L-serine → O-Phospho-L-homoserine + L-Serine in the cytosol. Phosphoserine:homoserine phosphotransferase, encoded by WP_023494076.1.